Organism: Saccharomyces arboricola H-6. Proteins placed by automatic annotation (unreviewed entries).

Sub-pathway: dUMP from dCTP (dUTP route)
Step 2 of 2: dUTP diphosphatase (EC 3.6.1.23). Genes: SU7_0285 (J8Q7V9)
  dUTP + H2O = dUMP + diphosphate + H(+) [RHEA:10248]

Pathway: dUMP biosynthesis (pyrimidine metabolism) in Saccharomyces arboricola H-6.
